# Nicotinate and nicotinamide metabolism - Metapseudomonas lalkuanensis
KEGG pathway plal00760
Organism: Metapseudomonas lalkuanensis (Prokaryotes > Bacteria > other Gammaproteobacteria > Metapseudomonas)
Projected from a reference pathway through KEGG orthologs, so not all of it need apply to this organism.
Class: Metabolism > Metabolism of cofactors and vitamins

NAD biosynthesis, aspartate => quinolinate => NAD (module M00115, complete in this genome)
(1) L-Aspartate => Iminoaspartate. L-Aspartate + Oxygen <=> Iminoaspartate + Hydrogen peroxide (R00481, EC 1.4.3.16). Catalysed by L-aspartate oxidase: nadB (FXN65_07315).
(2) Iminoaspartate => Quinolinate. Quinolinate + 2 H2O + Orthophosphate <=> Iminoaspartate + Glycerone phosphate (R04292, EC 2.5.1.72). Catalysed by quinolinate synthase: nadA (FXN65_21360).
(3) Quinolinate => Nicotinate D-ribonucleotide. Nicotinate D-ribonucleotide + Diphosphate + CO2 <=> Quinolinate + 5-Phospho-alpha-D-ribose 1-diphosphate (R03348, EC 2.4.2.19). Catalysed by nicotinate-nucleotide pyrophosphorylase (carboxylating): FXN65_04475.
(4) Nicotinate D-ribonucleotide <=> Deamino-NAD+. ATP + Nicotinate D-ribonucleotide <=> Diphosphate + Deamino-NAD+ (R03005, EC 2.7.7.18). Catalysed by nicotinate-nucleotide adenylyltransferase: nadD (FXN65_03610).
(5) Deamino-NAD+ => NAD+. ATP + Deamino-NAD+ + Ammonia <=> AMP + Diphosphate + NAD+ (R00189, EC 6.3.1.5). Catalysed by NAD+ synthase: nadE (FXN65_06995). Alternatively: ATP + Deamino-NAD+ + L-Glutamine + H2O <=> AMP + Diphosphate + NAD+ + L-Glutamate (R00257, EC 6.3.5.1). Catalysed by NAD+ synthase (glutamine-hydrolysing): FXN65_04340.

Further reactions
  Succinate semialdehyde => Succinate. Succinate semialdehyde + NAD+ + H2O <=> Succinate + NADH + H+ (R00713, EC 1.2.1.16, 1.2.1.24). Catalysed by succinate-semialdehyde dehydrogenase / glutarate-semialdehyde dehydrogenase: gabD (FXN65_00740), gabD (FXN65_16240), FXN65_20170, FXN65_20325; succinate-semialdehyde dehydrogenase: FXN65_12515.
  Succinate semialdehyde => Succinate. Succinate semialdehyde + NADP+ + H2O <=> Succinate + NADPH + H+ (R00714, EC 1.2.1.16, 1.2.1.79). Catalysed by succinate-semialdehyde dehydrogenase / glutarate-semialdehyde dehydrogenase: gabD, FXN65_20170, FXN65_20325; succinate-semialdehyde dehydrogenase: FXN65_12515.
  Nicotinate D-ribonucleotide <=> Nicotinate. Nicotinate D-ribonucleotide + Diphosphate + ADP + Orthophosphate <=> Nicotinate + 5-Phospho-alpha-D-ribose 1-diphosphate + ATP + H2O + H+ (R01724, EC 6.3.4.21). Catalysed by nicotinate phosphoribosyltransferase: pncB (FXN65_07000).
  Nicotinate D-ribonucleotide => Nicotinate D-ribonucleoside. Nicotinate D-ribonucleotide + H2O <=> Nicotinate D-ribonucleoside + Orthophosphate (R03346, EC 3.1.3.5). Catalysed by 5'-nucleotidase: FXN65_16585; 5'/3'-nucleotidase: FXN65_05770, surE (FXN65_21805).
  Deamino-NAD+ => Nicotinate D-ribonucleotide. Deamino-NAD+ + H2O <=> AMP + Nicotinate D-ribonucleotide (R03004, EC 3.6.1.22, 3.6.1.9). Catalysed by NAD+ diphosphatase: nudC (FXN65_17915); nucleoside triphosphate diphosphatase: mazG (FXN65_21600).
  NAD+ => Nicotinamide D-ribonucleotide. NAD+ + H2O <=> AMP + Nicotinamide D-ribonucleotide (R00103, EC 3.6.1.22, 3.6.1.9). Catalysed by NAD+ diphosphatase: nudC; nucleoside triphosphate diphosphatase: mazG.
  Nicotinamide D-ribonucleotide <=> NAD+. ATP + Nicotinamide D-ribonucleotide <=> Diphosphate + NAD+ (R00137, EC 2.7.7.18). Catalysed by nicotinate-nucleotide adenylyltransferase: nadD.
  NAD+ => NADP+. ATP + NAD+ <=> ADP + NADP+ (R00104, EC 2.7.1.23). Catalysed by NAD+ kinase: FXN65_09500.
  NAD+ <=> NADP+. NADPH + NAD+ <=> NADP+ + NADH (R00112, EC 1.6.1.1). Catalysed by NAD(P) transhydrogenase: FXN65_09935.
  NAD+ => Nicotinamide. NAD+ + Histone N6-acetyl-L-lysine + H2O <=> Nicotinamide + Histone-L-lysine + O-Acetyl-ADP-ribose + H+ (R10633, EC 2.3.1.286). Catalysed by NAD-dependent protein deacetylase/lipoamidase: FXN65_19580, FXN65_19605.
  NAD+ => Nicotinamide. NAD+ + Protein N6-acetyl-L-lysine + H2O <=> Nicotinamide + Protein lysine + O-Acetyl-ADP-ribose + H+ (R10634, EC 2.3.1.286). Catalysed by NAD-dependent protein deacetylase/lipoamidase: FXN65_19580, FXN65_19605.
  NAD+ <=> NADP+. NADPH + NAD+ + H+ <=> NADP+ + NADH + H+ (R13176, EC 7.1.1.1). Catalysed by proton-translocating NAD(P)+ transhydrogenase subunit alpha: FXN65_00650, FXN65_00655; proton-translocating NAD(P)+ transhydrogenase subunit beta: FXN65_00645.
  Nicotinamide D-ribonucleotide => Nicotinate D-ribonucleotide. Nicotinamide D-ribonucleotide + H2O <=> Nicotinate D-ribonucleotide + Ammonia (R02322, EC 3.5.1.42). Catalysed by nicotinamide-nucleotide amidase: FXN65_21775.
  Nicotinamide D-ribonucleotide => Nicotinamide-beta-riboside. Nicotinamide D-ribonucleotide + H2O <=> Nicotinamide-beta-riboside + Orthophosphate (R02323, EC 3.1.3.5). Catalysed by 5'-nucleotidase: FXN65_16585; 5'/3'-nucleotidase: FXN65_05770, surE.

Modules complete in this genome
  NAD biosynthesis, aspartate => quinolinate => NAD (M00115)
